# Pavir.J149500 targets

Organism: Panicum virgatum
Source: PlantRegMap

Genes with the motif in their promoter (842):
Pavir.9NG307800, Pavir.5NG188000, Pavir.9KG022100, Pavir.3KG346500, Pavir.6KG041700, Pavir.3NG190900, Pavir.7KG432300, Pavir.1NG212000, Pavir.7NG030400, Pavir.5KG368900, Pavir.J689600, Pavir.J616100, Pavir.J212500, Pavir.6KG060500, Pavir.7NG417600, Pavir.3KG505300, Pavir.9KG596000, Pavir.9NG820500, Pavir.1KG030200, Pavir.1NG271400, Pavir.6NG328200, Pavir.5NG000800, Pavir.7KG080700, Pavir.1KG200000, Pavir.9NG852200,
Pavir.6KG241200, Pavir.7KG282500, Pavir.7KG208300, Pavir.1NG463500, Pavir.6NG051400, Pavir.5NG604100, Pavir.6KG320400, Pavir.6NG321100, Pavir.6NG300000, Pavir.3NG054900, Pavir.9KG374000, Pavir.8KG015200, Pavir.8KG105300, Pavir.1NG238300, Pavir.6NG143300, Pavir.8KG060000, Pavir.2KG233500, Pavir.9KG326700, Pavir.2NG214000, Pavir.9NG661100, Pavir.2KG548600, Pavir.2NG327900, Pavir.7KG419700, Pavir.5NG505600, Pavir.2KG074000,
Pavir.3KG184000, Pavir.1KG180200, Pavir.1NG335500, Pavir.9KG628500, Pavir.4KG002800, Pavir.5KG299400, Pavir.2KG310700, Pavir.5NG104400, Pavir.7KG283400, Pavir.3NG220300, Pavir.1KG167700, Pavir.3KG149600, Pavir.2KG342800, Pavir.3NG028100, Pavir.1NG477400, Pavir.2KG242200, Pavir.7KG141500, Pavir.6NG342500, Pavir.2NG443100, Pavir.8NG062200, Pavir.2KG412200, Pavir.3KG237400, Pavir.5KG257700, Pavir.1NG374000, Pavir.2KG297500,
Pavir.9NG829200, Pavir.9NG606600, Pavir.J483000, Pavir.6NG278200, Pavir.4NG237700, Pavir.9NG690600, Pavir.1KG409700, Pavir.9KG283000, Pavir.4NG143300, Pavir.9NG456800, Pavir.J354500, Pavir.2NG509300, Pavir.1KG190400, Pavir.4NG086200, Pavir.2KG409800, Pavir.3KG254900, Pavir.8KG096000, Pavir.2KG412700, Pavir.5NG258500, Pavir.5KG140200, Pavir.J261400, Pavir.5NG600900, Pavir.3KG258400, Pavir.3KG094600, Pavir.1NG394100,
Pavir.2NG174100, Pavir.8NG245500, Pavir.5NG303000, Pavir.9KG393000, Pavir.2KG523000, Pavir.2NG543000, Pavir.J705900, Pavir.1NG462800, Pavir.6NG052400, Pavir.9KG285600, Pavir.9NG766300, Pavir.6NG199800, Pavir.9NG075500, Pavir.6KG291400, Pavir.8NG167700, Pavir.2NG521800, Pavir.6KG044700, Pavir.1NG127700, Pavir.5NG156400, Pavir.7NG127600, Pavir.1NG181900, Pavir.1KG516400, Pavir.1NG045400, Pavir.5NG015300, Pavir.9KG145200,
Pavir.8KG374000, Pavir.7NG204400, Pavir.5KG781600, Pavir.6NG339500, Pavir.9NG527100, Pavir.7KG269700, Pavir.2KG511800, Pavir.1NG451300, Pavir.2NG157200, Pavir.9KG489100, Pavir.7KG408400, Pavir.5NG601200, Pavir.1KG204200, Pavir.9KG144200, Pavir.4KG154400, Pavir.7KG248600, Pavir.5KG145500, Pavir.1NG466100, Pavir.9KG546300, Pavir.7KG417100, Pavir.2NG239100, Pavir.8KG029000, Pavir.J017500, Pavir.9KG008700, Pavir.5NG558200,
Pavir.2KG338600, Pavir.5NG381200, Pavir.8NG152600, Pavir.1NG254300, Pavir.2NG458000, Pavir.7KG084700, Pavir.5NG353300, Pavir.9KG338700, Pavir.4NG282500, Pavir.7NG253900, Pavir.5NG524700, Pavir.8NG124400, Pavir.6NG098100, Pavir.7KG257700, Pavir.3KG222100, Pavir.5KG218200, Pavir.1NG543400, Pavir.8NG171800, Pavir.4NG336200, Pavir.2KG041900, Pavir.5NG502900, Pavir.5NG196400, Pavir.9NG847300, Pavir.4KG290100, Pavir.5NG207200,
Pavir.5KG726900, Pavir.2NG650800, Pavir.8KG159000, Pavir.6KG064600, Pavir.J443000, Pavir.2KG042900, Pavir.J424500, Pavir.5KG775200, Pavir.5KG131000, Pavir.7KG247800, Pavir.4NG192700, Pavir.2KG509200, Pavir.5KG347100, Pavir.9KG034700, Pavir.J108000, Pavir.5KG547300, Pavir.8KG197100, Pavir.5NG494700, Pavir.5NG087100, Pavir.J551800, Pavir.9NG656300, Pavir.2KG001200, Pavir.3KG426300, Pavir.1NG400800, Pavir.3KG034600,
Pavir.4KG086900, Pavir.5KG489700, Pavir.2KG081100, Pavir.9KG626600, Pavir.9KG260900, Pavir.1KG371100, Pavir.2KG116300, Pavir.9KG008800, Pavir.5NG210800, Pavir.4KG083100, Pavir.3NG268600, Pavir.5KG135000, Pavir.2KG560200, Pavir.7KG022900, Pavir.4KG320300, Pavir.1NG022200, Pavir.1NG368500, Pavir.2NG317500, Pavir.2NG260500, Pavir.7KG228500, Pavir.7KG105200, Pavir.3KG009600, Pavir.7NG166000, Pavir.3NG060300, Pavir.J577800,
Pavir.1KG411600, Pavir.5NG147600, Pavir.1NG495500, Pavir.J655700, Pavir.6NG186600, Pavir.6KG398800, Pavir.6KG324300, Pavir.9NG463200, Pavir.2KG425400, Pavir.J140500, Pavir.1KG322100, Pavir.2KG218800, Pavir.4NG305100, Pavir.3NG110000, Pavir.7KG104900, Pavir.9KG064400, Pavir.9KG282300, Pavir.5KG194400, Pavir.8KG245900, Pavir.7NG041100, Pavir.4KG178000, Pavir.2NG258400, Pavir.9NG444600, Pavir.9NG322900, Pavir.4NG135000,
Pavir.9NG782700, Pavir.2KG114600, Pavir.7KG214400, Pavir.9NG783600, Pavir.3NG186000, Pavir.5KG727000, Pavir.5NG020200, Pavir.2KG359100, Pavir.8KG210800, Pavir.9NG761200, Pavir.J293400, Pavir.9NG569400, Pavir.8NG022600, Pavir.7KG159600, Pavir.3KG167200, Pavir.9NG853300, Pavir.6NG009900, Pavir.1KG178200, Pavir.3NG126600, Pavir.6NG080100, Pavir.5KG261700, Pavir.4KG296900, Pavir.9KG499300, Pavir.3KG554200, Pavir.4NG099000,
Pavir.7NG188100, Pavir.1KG485700, Pavir.7NG362000, Pavir.7KG146500, Pavir.J480900, Pavir.5KG556100, Pavir.9NG760400, Pavir.6KG386400, Pavir.7KG340500, Pavir.J574800, Pavir.9KG359600, Pavir.2KG518900, Pavir.7NG441000, Pavir.J700900, Pavir.9KG448900, Pavir.1NG437600, Pavir.3KG448000, Pavir.9NG644700, Pavir.7NG267600, Pavir.9KG168400, Pavir.7KG010700, Pavir.6NG321200, Pavir.9NG514800, Pavir.8NG265100, Pavir.8KG140500,
Pavir.7KG012100, Pavir.5KG718400, Pavir.4KG341300, Pavir.6KG262400, Pavir.5NG498200, Pavir.9KG638000, Pavir.9KG440000, Pavir.9KG094000, Pavir.J261300, Pavir.7KG197800, Pavir.4NG043300, Pavir.3KG011300, Pavir.7KG282000, Pavir.5KG566500, Pavir.2KG580200, Pavir.9NG636100, Pavir.1KG060600, Pavir.3KG038400, Pavir.9KG381800, Pavir.3NG283000, Pavir.5KG190300, Pavir.4KG376200, Pavir.2KG295200, Pavir.3KG088800, Pavir.9KG013800,
Pavir.4NG009700, Pavir.2NG419300, Pavir.3KG292000, Pavir.1KG547600, Pavir.3NG295000, Pavir.3KG268900, Pavir.1KG123200, Pavir.6KG285300, Pavir.5NG538900, Pavir.5KG009300, Pavir.3KG276800, Pavir.9NG005100, Pavir.7KG148300, Pavir.8NG172400, Pavir.5NG039400, Pavir.7KG272700, Pavir.3NG014000, Pavir.1NG382700, Pavir.5NG315200, Pavir.2NG647300, Pavir.2NG573900, Pavir.5KG184500, Pavir.1NG305000, Pavir.1NG220100, Pavir.3KG412600,
Pavir.9KG153500, Pavir.7NG348300, Pavir.6KG172100, Pavir.3KG328700, Pavir.9NG801100, Pavir.2NG185900, Pavir.9NG702000, Pavir.9KG210800, Pavir.8KG228100, Pavir.7NG163600, Pavir.5KG006300, Pavir.8KG319500, Pavir.6NG020900, Pavir.1NG357200, Pavir.5NG017200, Pavir.J625400, Pavir.6NG224200, Pavir.9NG293000, Pavir.2KG247800, Pavir.6NG371900, Pavir.5KG360500, Pavir.6KG225000, Pavir.2KG392300, Pavir.5NG321700, Pavir.4NG298600,
Pavir.1NG298600, Pavir.4NG157700, Pavir.J656200, Pavir.9KG006700, Pavir.3KG481900, Pavir.5NG158000, Pavir.3KG275700, Pavir.6KG137500, Pavir.3KG445300, Pavir.5KG081200, Pavir.5KG306600, Pavir.9NG364900, Pavir.7KG410300, Pavir.9KG109500, Pavir.2KG098400, Pavir.J286100, Pavir.J465700, Pavir.9NG444500, Pavir.9KG346200, Pavir.4NG308400, Pavir.1NG494100, Pavir.6KG205300, Pavir.5KG575900, Pavir.9NG149800, Pavir.6KG285800,
Pavir.4NG341500, Pavir.9NG114800, Pavir.2KG107100, Pavir.2NG391900, Pavir.1KG470100, Pavir.3NG185700, Pavir.9NG402100, Pavir.5NG649100, Pavir.3NG100300, Pavir.9NG321600, Pavir.8KG327900, Pavir.9NG521700, Pavir.J104800, Pavir.7KG357500, Pavir.4KG370300, Pavir.7NG076000, Pavir.2KG501500, Pavir.5KG578200, Pavir.1KG005600, Pavir.2KG506300, Pavir.2NG102400, Pavir.9KG103900, Pavir.7NG101400, Pavir.9NG744400, Pavir.5KG085000,
Pavir.9NG445700, Pavir.1NG004600, Pavir.7NG371700, Pavir.7KG363200, Pavir.4KG181500, Pavir.9NG673900, Pavir.J464300, Pavir.9KG533900, Pavir.8NG253000, Pavir.5KG217100, Pavir.6KG293700, Pavir.7NG265400, Pavir.8KG158300, Pavir.6NG082900, Pavir.9KG208000, Pavir.9NG154300, Pavir.7KG248700, Pavir.1NG128100, Pavir.2KG483300, Pavir.4KG379200, Pavir.6NG198900, Pavir.3NG188400, Pavir.3KG067000, Pavir.2NG229700, Pavir.9NG685300,
Pavir.2NG470300, Pavir.5KG591100, Pavir.2KG572000, Pavir.3NG006300, Pavir.7NG106200, Pavir.7NG312600, Pavir.1NG006600, Pavir.3KG340900, Pavir.9KG382400, Pavir.9NG154400, Pavir.3KG494800, Pavir.4KG176900, Pavir.5KG274800, Pavir.9KG392700, Pavir.3KG251400, Pavir.9NG832400, Pavir.6NG161000, Pavir.9KG148000, Pavir.5NG568800, Pavir.3NG022900, Pavir.3KG327600, Pavir.5NG374500, Pavir.9NG390100, Pavir.3KG375500, Pavir.J468200,
Pavir.7NG420400, Pavir.9NG228100, Pavir.2NG142500, Pavir.2KG467100, Pavir.8KG197200, Pavir.2KG036600, Pavir.1KG376600, Pavir.1NG230300, Pavir.6NG278100, Pavir.5NG271700, Pavir.2KG519900, Pavir.6NG200000, Pavir.7KG428400, Pavir.2NG241500, Pavir.9NG242700, Pavir.9KG195600, Pavir.9NG502900, Pavir.8KG210900, Pavir.9KG499400, Pavir.2NG576200, Pavir.5KG308500, Pavir.5KG425100, Pavir.4NG118800, Pavir.4NG220300, Pavir.3NG296900,
Pavir.9NG381300, Pavir.8NG075900, Pavir.J458500, Pavir.1KG336000, Pavir.2NG056200, Pavir.9KG385700, Pavir.5KG597000, Pavir.9KG245600, Pavir.2NG531700, Pavir.7KG075000, Pavir.5KG136200, Pavir.3NG207500, Pavir.7KG284700, Pavir.J006800, Pavir.7KG363100, Pavir.9KG578300, Pavir.J482900, Pavir.1KG433400, Pavir.J525900, Pavir.1NG479800, Pavir.9KG107500, Pavir.9KG284500, Pavir.9NG149900, Pavir.3KG385300, Pavir.7NG233600,
Pavir.9NG222300, Pavir.5NG001500, Pavir.1KG154400, Pavir.6NG155300, Pavir.9NG699400, Pavir.9KG496400, Pavir.1KG371000, Pavir.2KG462400, Pavir.9NG781800, Pavir.J665700, Pavir.3KG171800, Pavir.9NG516100, Pavir.3NG047800, Pavir.3KG456500, Pavir.5NG283700, Pavir.2KG242800, Pavir.9KG301400, Pavir.8NG006700, Pavir.3KG328900, Pavir.5NG125500, Pavir.1NG096600, Pavir.1KG048800, Pavir.J173100, Pavir.1KG277800, Pavir.J031400,
Pavir.2KG305600, Pavir.2NG111800, Pavir.4KG370200, Pavir.1KG321800, Pavir.7NG037400, Pavir.5NG007200, Pavir.6KG295900, Pavir.8NG140400, Pavir.7KG267500, Pavir.7KG055400, Pavir.5NG133500, Pavir.6NG174400, Pavir.7KG227000, Pavir.8NG117100, Pavir.3KG038300, Pavir.7KG409800, Pavir.9NG286700, Pavir.9KG103200, Pavir.2NG509800, Pavir.7KG184100, Pavir.J354400, Pavir.9KG384300, Pavir.4KG354900, Pavir.9KG624400, Pavir.7NG269900,
Pavir.6KG130900, Pavir.9KG068600, Pavir.1KG244500, Pavir.7KG048200, Pavir.3KG128200, Pavir.3KG233800, Pavir.9NG282500, Pavir.9NG608300, Pavir.7KG224900, Pavir.2NG184800, Pavir.5KG279400, Pavir.4KG388000, Pavir.J655800, Pavir.1KG318500, Pavir.4KG191300, Pavir.3KG278500, Pavir.6KG368300, Pavir.5NG002200, Pavir.6KG172600, Pavir.9KG007100, Pavir.9NG787200, Pavir.9KG190400, Pavir.J547400, Pavir.2KG095600, Pavir.8NG038100,
Pavir.J393400, Pavir.9NG594400, Pavir.7NG088400, Pavir.5KG019300, Pavir.1NG551900, Pavir.2KG170900, Pavir.9KG080100, Pavir.7NG019000, Pavir.4KG188100, Pavir.5KG718700, Pavir.9NG636200, Pavir.5NG373900, Pavir.1NG536000, Pavir.3KG037500, Pavir.9KG384700, Pavir.6NG186800, Pavir.5KG110800, Pavir.3KG234700, Pavir.9KG169500, Pavir.5NG095100, Pavir.9NG161400, Pavir.8KG105100, Pavir.5NG504000, Pavir.9KG046200, Pavir.5NG073000,
Pavir.1KG218900, Pavir.9NG456200, Pavir.2NG550200, Pavir.3NG170700, Pavir.5KG569300, Pavir.6KG323400, Pavir.4NG279900, Pavir.2NG476000, Pavir.6KG130800, Pavir.J724700, Pavir.9KG282400, Pavir.9NG710300, Pavir.9KG200300, Pavir.J550500, Pavir.9KG220400, Pavir.6NG260200, Pavir.6KG159100, Pavir.1KG063900, Pavir.9KG466100, Pavir.8KG103100, Pavir.6KG386500, Pavir.6KG269400, Pavir.4KG243400, Pavir.9KG572200, Pavir.9KG599100,
Pavir.1KG056700, Pavir.9NG157600, Pavir.8NG283800, Pavir.9NG780900, Pavir.8NG182500, Pavir.9KG000400, Pavir.1NG085500, Pavir.2NG115300, Pavir.8NG336200, Pavir.2NG140400, Pavir.3KG319400, Pavir.2NG417000, Pavir.2NG404100, Pavir.2NG306900, Pavir.9NG350300, Pavir.5KG154400, Pavir.3KG543300, Pavir.2KG560100, Pavir.1KG109100, Pavir.5NG497300, Pavir.3NG199400, Pavir.4NG020500, Pavir.2NG240900, Pavir.8NG155600, Pavir.8NG280100,
Pavir.5KG735800, Pavir.5KG403100, Pavir.4KG100000, Pavir.3KG230800, Pavir.5KG186900, Pavir.6NG113800, Pavir.9NG246200, Pavir.5NG494800, Pavir.1NG460700, Pavir.5NG484300, Pavir.7NG362100, Pavir.5NG376800, Pavir.8NG123400, Pavir.3KG314800, Pavir.3KG353400, Pavir.4KG263700, Pavir.J424400, Pavir.5NG179000, Pavir.5NG087000, Pavir.9NG123900, Pavir.4KG317900, Pavir.4KG379600, Pavir.9KG626100, Pavir.2NG601700, Pavir.5KG024800,
Pavir.3NG075900, Pavir.J018200, Pavir.9NG483100, Pavir.J136000, Pavir.9NG494700, Pavir.9KG505600, Pavir.3KG175600, Pavir.7KG325500, Pavir.2NG027900, Pavir.7NG146500, Pavir.6NG041000, Pavir.9KG496000, Pavir.9KG237000, Pavir.9KG103300, Pavir.9NG821400, Pavir.1KG521800, Pavir.9KG283100, Pavir.5NG228500, Pavir.1KG535000, Pavir.4NG014600, Pavir.1KG439700, Pavir.9KG412200, Pavir.2KG407700, Pavir.7NG318500, Pavir.J324800,
Pavir.2KG269600, Pavir.2NG478200, Pavir.5KG511400, Pavir.2KG205300, Pavir.9KG299500, Pavir.9KG390700, Pavir.2KG436700, Pavir.5NG630900, Pavir.1NG011800, Pavir.2NG370300, Pavir.3NG283200, Pavir.8NG221800, Pavir.2KG587800, Pavir.1NG520400, Pavir.1NG339500, Pavir.4KG366100, Pavir.6KG017000, Pavir.2NG624500, Pavir.7KG287100, Pavir.5KG638400, Pavir.2KG503000, Pavir.2NG348800, Pavir.2KG144800, Pavir.9KG183600, Pavir.7KG223100,
Pavir.8KG184900, Pavir.1KG505900, Pavir.1KG329400, Pavir.7KG266700, Pavir.4KG001100, Pavir.1NG558200, Pavir.7KG234900, Pavir.9NG734500, Pavir.7NG384200, Pavir.9NG147600, Pavir.9KG345200, Pavir.5KG043100, Pavir.J212400, Pavir.9NG444700, Pavir.9NG686000, Pavir.1KG035200, Pavir.5KG765400, Pavir.7NG105400, Pavir.8NG176500, Pavir.7NG336100, Pavir.9KG613800, Pavir.4NG094200, Pavir.9KG423300, Pavir.2KG295000, Pavir.8KG289400,
Pavir.2NG246600, Pavir.2KG519000, Pavir.9NG450000, Pavir.5KG559100, Pavir.9NG546300, Pavir.7NG351800, Pavir.8KG229600, Pavir.7NG106100, Pavir.3KG356200, Pavir.7KG065500, Pavir.5NG643200, Pavir.5KG140600, Pavir.5KG229500, Pavir.7NG435500, Pavir.3NG238900, Pavir.4NG321600, Pavir.6KG231700, Pavir.1KG009800, Pavir.2NG140200, Pavir.3KG165000, Pavir.5NG614800, Pavir.4NG101800, Pavir.3NG084800, Pavir.J568200, Pavir.5NG597200,
Pavir.1KG438700, Pavir.5NG208500, Pavir.4NG323000, Pavir.2KG349700, Pavir.2KG169400, Pavir.8KG316400, Pavir.9NG183600, Pavir.1KG344500, Pavir.9KG534500, Pavir.1KG084700, Pavir.3NG061000, Pavir.5KG724700, Pavir.5KG472000, Pavir.7KG214300, Pavir.8KG274600, Pavir.5NG450100, Pavir.2KG073900, Pavir.2NG137100, Pavir.9KG248400, Pavir.1KG111100, Pavir.9KG162200, Pavir.7KG255100, Pavir.9NG081600, Pavir.7KG224200, Pavir.8KG036900,
Pavir.J392100, Pavir.9KG046100, Pavir.5KG282100, Pavir.9KG135800, Pavir.2KG037100, Pavir.9KG111200, Pavir.J316700, Pavir.9KG112200, Pavir.9NG219700, Pavir.3NG155000, Pavir.7NG368300, Pavir.3KG557500, Pavir.8KG172700, Pavir.J220400, Pavir.2NG547700, Pavir.6NG341600, Pavir.1NG002800
